Methane metabolism - Chloroflexus aurantiacus
KEGG pathway cau00680
Organism: Chloroflexus aurantiacus (Prokaryotes > Bacteria > Chloroflexota > Chloroflexus)
The steps and any description are KEGG's general ones. This genome's genes are matched to them by orthology.
Class: Metabolism > Energy metabolism

Serine biosynthesis, glycerate-3P => serine (module M00020, complete in this genome)
(1) 3-Phospho-D-glycerate => 3-Phosphonooxypyruvate. 3-Phospho-D-glycerate + NAD+ <=> 3-Phosphonooxypyruvate + NADH + H+ (R01513, EC 1.1.1.95). Catalysed by D-3-phosphoglycerate dehydrogenase / 2-oxoglutarate reductase: Caur_0280.
(2) 3-Phosphonooxypyruvate => O-Phospho-L-serine. O-Phospho-L-serine + 2-Oxoglutarate <=> 3-Phosphonooxypyruvate + L-Glutamate (R04173, EC 2.6.1.52). Catalysed by phosphoserine aminotransferase: Caur_0993.
(3) O-Phospho-L-serine => L-Serine. O-Phospho-L-serine + H2O <=> L-Serine + Orthophosphate (R00582, EC 3.1.3.3). Catalysed by phosphoserine phosphatase: Caur_0633.

Formaldehyde assimilation, serine pathway (module M00346, partly present)
(1) Glycine => L-Serine. 5,10-Methylenetetrahydrofolate + Glycine + H2O <=> Tetrahydrofolate + L-Serine (R00945, EC 2.1.2.1). Catalysed by glycine hydroxymethyltransferase: Caur_2543.
(2) L-Serine => Hydroxypyruvate. Reaction R00588. No gene is listed for this step.
(3) Hydroxypyruvate => D-Glycerate. Reaction R01388. No gene is listed for this step.
(4) D-Glycerate => 2-Phospho-D-glycerate. D-Glycerate + ATP <=> 2-Phospho-D-glycerate + ADP (R08572, EC 2.7.1.165). Catalysed by glycerate 2-kinase: Caur_0619.
(5) 2-Phospho-D-glycerate <=> Phosphoenolpyruvate. 2-Phospho-D-glycerate <=> Phosphoenolpyruvate + H2O (R00658, EC 4.2.1.11). Catalysed by enolase 1/2/3: Caur_3808.
(6) Phosphoenolpyruvate => Oxaloacetate. Orthophosphate + Oxaloacetate <=> H2O + Phosphoenolpyruvate + CO2 (R00345, EC 4.1.1.31). Catalysed by phosphoenolpyruvate carboxylase: Caur_3161, Caur_3888.
(7) Oxaloacetate => (S)-Malate. (S)-Malate + NAD+ <=> Oxaloacetate + NADH + H+ (R00342, EC 1.1.1.37). Catalysed by malate dehydrogenase: Caur_0900.
(8) (S)-Malate => L-Malyl-CoA. Reaction R01256. No gene is listed for this step.
(9) L-Malyl-CoA => Glyoxylate. L-Malyl-CoA <=> Acetyl-CoA + Glyoxylate (R00473, EC 4.1.3.24). Catalysed by malyl-CoA/(S)-citramalyl-CoA lyase: Caur_0174.
(10) Glyoxylate => Glycine. Reaction R00588. No gene is listed for this step.

F420 biosynthesis, archaea (module M00378, partly present)
(1) 5-Amino-6-(1-D-ribitylamino)uracil => 5-Amino-5-(4-hydroxybenzyl)-6-(D-ribitylimino)-5,6-dihydrouracil. Reaction R12161. No gene is listed for this step.
(2) 5-Amino-5-(4-hydroxybenzyl)-6-(D-ribitylimino)-5,6-dihydrouracil => 7,8-Didemethyl-8-hydroxy-5-deazariboflavin. Reaction R12162. No gene is listed for this step.
(3) New starting compound: (2S)-2-Phospholactate => (2S)-Lactyl-2-diphospho-5'-guanosine. (2S)-2-Phospholactate + GTP <=> (2S)-Lactyl-2-diphospho-5'-guanosine + Diphosphate (R09397, EC 2.7.7.68). Catalysed by 2-phospho-L-lactate/phosphoenolpyruvate guanylyltransferase: Caur_0203.
(4) (2S)-Lactyl-2-diphospho-5'-guanosine + 7,8-Didemethyl-8-hydroxy-5-deazariboflavin => Coenzyme F420-0. 7,8-Didemethyl-8-hydroxy-5-deazariboflavin + (2S)-Lactyl-2-diphospho-5'-guanosine <=> Coenzyme F420-0 + GMP (R09398, EC 2.7.8.28). Catalysed by LPPG:FO 2-phospho-L-lactate transferase: Caur_0204.
(5) Coenzyme F420-0 => Coenzyme F420-1. Coenzyme F420-0 + GTP + L-Glutamate <=> Coenzyme F420-1 + GDP + Orthophosphate (R09399, EC 6.3.2.31). Catalysed by coenzyme F420-0:L-glutamate ligase / coenzyme F420-1:gamma-L-glutamate ligase: Caur_3615.
(6) Coenzyme F420-1 => Coenzyme F420. Coenzyme F420-1 + GTP + L-Glutamate <=> Coenzyme F420 + GDP + Orthophosphate (R09400, EC 6.3.2.34). Catalysed by coenzyme F420-0:L-glutamate ligase / coenzyme F420-1:gamma-L-glutamate ligase: Caur_3615.

Further reactions
  Acetate <=> Acetyl-CoA. ATP + Acetate + CoA <=> AMP + Diphosphate + Acetyl-CoA (R00235, EC 6.2.1.1). Catalysed by acetyl-CoA synthetase: Caur_0003.
  (2R)-3-Sulfolactate => 3-Sulfopyruvate. (2R)-3-Sulfolactate + NAD+ <=> 3-Sulfopyruvate + NADH + H+ (R07136, EC 1.1.1.37). Catalysed by malate dehydrogenase: Caur_0900.
  D-Fructose 1,6-bisphosphate => D-Fructose 6-phosphate. D-Fructose 1,6-bisphosphate + H2O <=> D-Fructose 6-phosphate + Orthophosphate (R00762, EC 3.1.3.11). Catalysed by fructose-1,6-bisphosphatase II: Caur_1234, Caur_3319.
  D-Fructose 6-phosphate => D-Fructose 1,6-bisphosphate. ATP + D-Fructose 6-phosphate <=> ADP + D-Fructose 1,6-bisphosphate (R00756, EC 2.7.1.11). Catalysed by 6-phosphofructokinase 1: Caur_0869; ATP-dependent phosphofructokinase / diphosphate-dependent phosphofructokinase: Caur_0258.
  L-Serine => 5,10-Methylenetetrahydromethanopterin. L-Serine + 5,6,7,8-Tetrahydromethanopterin <=> 5,10-Methylenetetrahydromethanopterin + Glycine + H2O (R09099, EC 2.1.2.1). Catalysed by glycine hydroxymethyltransferase: Caur_2543.
  2-Phospho-D-glycerate <=> 3-Phospho-D-glycerate (R01518, EC 5.4.2.11, 5.4.2.12). Catalysed by 2,3-bisphosphoglycerate-dependent phosphoglycerate mutase: Caur_2937; 2,3-bisphosphoglycerate-independent phosphoglycerate mutase: Caur_1142.
  Phosphoenolpyruvate => Enolpyruvoyl-2-diphospho-5'-guanosine. Phosphoenolpyruvate + GTP <=> Enolpyruvoyl-2-diphospho-5'-guanosine + Diphosphate (R12646, EC 2.7.7.105). Catalysed by 2-phospho-L-lactate/phosphoenolpyruvate guanylyltransferase: Caur_0203.
  Enolpyruvoyl-2-diphospho-5'-guanosine + 7,8-Didemethyl-8-hydroxy-5-deazariboflavin => Dehydro coenzyme F420-0. Enolpyruvoyl-2-diphospho-5'-guanosine + 7,8-Didemethyl-8-hydroxy-5-deazariboflavin <=> GMP + Dehydro coenzyme F420-0 (R12648, EC 2.7.8.28). Catalysed by LPPG:FO 2-phospho-L-lactate transferase: Caur_0204.
  (R)-(Homo)2-citrate => cis-(Homo)2-aconitate. (R)-(Homo)2-citrate <=> cis-(Homo)2-aconitate + H2O (R10392, EC 4.2.1.114). Catalysed by methanogen homoaconitase large subunit: Caur_0329; methanogen homoaconitase small subunit: Caur_0330.
  cis-(Homo)2-aconitate => (-)-threo-Iso(homo)2-citrate. cis-(Homo)2-aconitate + H2O <=> (-)-threo-Iso(homo)2-citrate (R10393, EC 4.2.1.114). Catalysed by methanogen homoaconitase large subunit: Caur_0329; methanogen homoaconitase small subunit: Caur_0330.
  (R)-(Homo)3-citrate => cis-(Homo)3-aconitate. (R)-(Homo)3-citrate <=> cis-(Homo)3-aconitate + H2O (R10395, EC 4.2.1.114). Catalysed by methanogen homoaconitase large subunit: Caur_0329; methanogen homoaconitase small subunit: Caur_0330.
  cis-(Homo)3-aconitate => (-)-threo-Iso(homo)3-citrate. cis-(Homo)3-aconitate + H2O <=> (-)-threo-Iso(homo)3-citrate (R10396, EC 4.2.1.114). Catalysed by methanogen homoaconitase large subunit: Caur_0329; methanogen homoaconitase small subunit: Caur_0330.

Modules complete in this genome
  Serine biosynthesis, glycerate-3P => serine (M00020)
